iYL619_PCP (YeastsModels): Phenylalanine, tyrosine and tryptophan biosynthesis
Organism: Yarrowia lipolytica CLIB122
17 reactions and 13 genes.

reaction | equation | compartment | EC | gene rule | PMID
R0561: L-Phenylalanine:2-oxoglutarate aminotransferase | L-Phenylalanine + 2-Oxoglutarate ⇌ Phenylpyruvate + L-Glutamate | cytoplasm | - | YALI0E20977g | -
R0562: L-tyrosine:2-oxoglutarate aminotransferase | L-Tyrosine + 2-Oxoglutarate ⇌ 3-(4-Hydroxyphenyl)pyruvate + L-Glutamate | cytoplasm | - | YALI0E20977g | -
R0565: prephenate hydro-lyase (decarboxylating; phenylpyruvate-forming) | Prephenate + H+ ⇌ Phenylpyruvate + H2O + CO2 | cytoplasm | - | YALI0B17336g | -
R0564: N-(5-Phospho-D-ribosyl)anthranilate:pyrophosphate phosphoribosyl-transferase | N-(5-Phospho-D-ribosyl)anthranilate + Diphosphate ⇌ Anthranilate + 5-Phospho-alpha-D-ribose 1-diphosphate | cytoplasm | - | YALI0D27170g | -
R0569: Phosphoenolpyruvate:D-erythrose-4-phosphate C-(1-carboxyvinyl)transferase (phosphate hydrolysing, 2-carboxy-2-oxoethyl-forming) | Phosphoenolpyruvate + D-Erythrose 4-phosphate + H2O → 2-Dehydro-3-deoxy-D-arabino-heptonate 7-phosphate + Phosphate | cytoplasm | - | YALI0B20020g or YALI0B22440g or YALI0C06952g | -
R0572: 2-Dehydro-3-deoxy-D-arabino-heptonate 7-phosphate phosphate-lyase (cyclyzing) | 2-Dehydro-3-deoxy-D-arabino-heptonate 7-phosphate → 3-Dehydroquinate + Phosphate | cytoplasm | - | YALI0F12639g | -
R0573: 3-Dehydroquinate hydro-lyase | 3-Dehydroquinate ⇌ 3-Dehydroshikimate + H2O | cytoplasm | - | YALI0F12639g | -
R0571: Shikimate:NADP+ 3-oxidoreductase | 3-Dehydroshikimate + Nicotinamide adenine dinucleotide phosphate - reduced + H+ → Shikimate + Nicotinamide adenine dinucleotide phosphate | cytoplasm | - | YALI0F12639g | -
R0570: ATP:shikimate 3-phosphotransferase | ATP + Shikimate → ADP + Shikimate 5-phosphate + H+ | cytoplasm | - | YALI0F12639g | -
R0574: Phosphoenolpyruvate:3-phosphoshikimate 5-O-(1-carboxyvinyl)-transferase | Phosphoenolpyruvate + Shikimate 5-phosphate ⇌ Phosphate + 5-O-(1-Carboxyvinyl)-3-phosphoshikimate | cytoplasm | - | YALI0F12639g | -
R0566: 5-O-(1-Carboxyvinyl)-3-phosphoshikimate phosphate-lyase (chorismate-forming) | 5-O-(1-Carboxyvinyl)-3-phosphoshikimate → chorismate + Phosphate | cytoplasm | - | YALI0D17930g | -
R0563: Chorismate pyruvate-lyase (amino-accepting) | chorismate + L-Glutamine → Anthranilate + Pyruvate + L-Glutamate + H+ | cytoplasm | - | YALI0D11110g or YALI0E14751g | -
R0567: Chorismate pyruvatemutase | chorismate ⇌ Prephenate | cytoplasm | - | YALI0B17336g or YALI0E17479g | -
R0568: Prephenate:NADP+ oxidoreductase(decarboxylating) | Prephenate + Nicotinamide adenine dinucleotide phosphate → 3-(4-Hydroxyphenyl)pyruvate + CO2 + Nicotinamide adenine dinucleotide phosphate - reduced | cytoplasm | - | YALI0F17644g | -
R0903: N-(5-Phospho-beta-D-ribosyl)anthranilate ketol-isomerase | N-(5-Phospho-D-ribosyl)anthranilate ⇌ 1-(2-Carboxyphenylamino)-1-deoxy-D-ribulose 5-phosphate | cytoplasm | - | - | -
R0575: 1-(2-Carboxyphenylamino)-1-deoxy-D-ribulose-5-phosphate carboxy-lyase(cyclizing) | 1-(2-Carboxyphenylamino)-1-deoxy-D-ribulose 5-phosphate + H+ ⇌ C'-(3-Indolyl)-glycerol 3-phosphate + CO2 + H2O | cytoplasm | - | YALI0D11110g | -
R0576: L-serine hydro-lyase [adding 1-C-(indol-3-yl)glycerol 3-phosphate; L-tryptophan and glyceraldehyde-3-phosphate-forming] | L-Serine + C'-(3-Indolyl)-glycerol 3-phosphate → L-Tryptophan + Glyceraldehyde 3-phosphate + H2O | cytoplasm | - | YALI0F24893g | -

Genes: YALI0E20977g, YALI0D11110g, YALI0E14751g, YALI0D27170g, YALI0B17336g, YALI0D17930g, YALI0E17479g, YALI0F17644g, YALI0B20020g, YALI0B22440g, YALI0C06952g, YALI0F12639g, YALI0F24893g